Gut microbiome atlas model msp_1114: Terpenoid backbone biosynthesis
Organism: Allisonella histaminiformans (metagenomic species pangenome msp_1114)
14 reactions.
The model file names no subsystems; reactions are grouped by the subsystem or pathway that their identifiers have in BiGG, VMH, KEGG or MetaCyc, so a group may be only a fragment of its pathway.

reaction | equation | compartment | EC | gene rule | PMID
rxn01500: (R)-Mevalonate:NAD+ oxidoreductase (CoA-acetylating) | 2 NAD + CoA + Mevalonic acid <=> 2 NADH + 2 H+ + HMG-CoA | cytosol | 1.1.1.88 | - | -
rxn02322: ATP:(R)-5-phosphomevalonate phosphotransferase | ATP + 5-phosphomevalonate <=> ADP + 5-diphosphomevalonate | cytosol | 2.7.4.2 | - | -
rxn00829: ATP:(R)-5-diphosphomevalonate carboxy-lyase (dehydrating) | ATP + 5-diphosphomevalonate => ADP + Phosphate + CO2 + Isopentenyldiphosphate | cytosol | 4.1.1.33 | - | -
rxn01213: Dimethylallyl-diphosphate:isopentenyl-diphosphate | Isopentenyldiphosphate + DMAPP => PPi + Geranyldiphosphate | cytosol | 2.5.1.1, 2.5.1.10, 2.5.1.29 | - | -
rxn01466: Geranyl-diphosphate:isopentenyl-diphosphate geranyltrans-transferase | Isopentenyldiphosphate + Geranyldiphosphate => PPi + Farnesyldiphosphate | cytosol | 2.5.1.1, 2.5.1.10, 2.5.1.29 | - | -
rxn01486: trans,trans-Farnesyl-diphosphate:isopentenyl-diphosphate | Isopentenyldiphosphate + Farnesyldiphosphate => PPi + Geranylgeranyl diphosphate | cytosol | 2.5.1.29 | - | -
rxn10785: decaprenyl synthase | 7 Isopentenyldiphosphate + Farnesyldiphosphate => 7 PPi + all trans Decaprenyl diphosphate | cytosol | 2.5.1.91 | - | -
rxn04308: di-trans,poly-cis-Decaprenyl-diphosphate:isopentenyl-diphosphate | 7 Isopentenyldiphosphate + trans,trans,cis-Geranylgeranyl diphosphate => 7 PPi + Bactoprenyl diphosphate | cytosol | 2.5.1.31 | - | -
rxn03907: CTP: 2-C-Methyl-D-erythritol 4-phosphate cytidylyltransferase | CTP + 2-C-methyl-D-erythritol4-phosphate <=> PPi + 4--cytidine5-diphospho-2-C-methyl-D-erythritol | cytosol | 2.7.7.60 | - | -
rxn03910: 2-Phospho-4-(cytidine 5'-diphospho)-2-C-methyl-D-erythritol | CMP + 2-C-methyl-D-erythritol2-4-cyclodiphosphate => 2-phospho-4--cytidine5-diphospho-2-C-methyl-D-erythritol | cytosol | 4.6.1.12 | - | -
rxn03958: 1-Deoxy-D-xylulose-5-phosphate isomeroreductase | NADP + 2-C-methyl-D-erythritol4-phosphate <=> NADPH + H+ + 1-deoxy-D-xylulose5-phosphate | cytosol | 1.1.1.267 | - | -
rxn14070: (E)-4-hydroxy-3-methylbut-2-en-1-yl-diphosphate:oxidized ferredoxinoxidoreductase (hydrating) | 2-C-methyl-D-erythritol2-4-cyclodiphosphate + 2 Reducedferredoxin <=> H2O + 1-Hydroxy-2-methyl-2-butenyl 4-diphosphate + 2 Oxidizedferredoxin | cytosol | 1.17.7.1 | - | -
rxn04113: isopentenyl-diphosphate:NAD(P)+ oxidoreductase | NADPH + H+ + 1-Hydroxy-2-methyl-2-butenyl 4-diphosphate => H2O + NADP + Isopentenyldiphosphate | cytosol | 1.17.1.2 | - | -
rxn08352: 1-hydroxy-2-methyl-2-(E)-butenyl 4-diphosphate reductase (dmpp) | NADH + H+ + 1-Hydroxy-2-methyl-2-butenyl 4-diphosphate => H2O + NAD + DMAPP | cytosol | 1.17.1.2 | - | -